Organism: Sorghum bicolor
Source: MapMan bin assignment (PLAZA 5.0)

Genes assigned to this bin (1):
- LOC8059084 (autophagy-related protein 101)

MapMan bin: Protein homeostasis > autophagy > initiation complex > accessory component ATG101
Identifier: 19.3.1.4
Parent bin: Protein homeostasis > autophagy > initiation complex
